Fructose and mannose metabolism - Rhodoluna sp. KAS3
KEGG pathway rhok00051
Organism: Rhodoluna sp. KAS3 (Prokaryotes > Bacteria > Actinomycetota > Rhodoluna)
Genes are placed on KEGG's reference pathway by orthology. The organism may not use every step.
Only part of this genome's gene assignments is listed here.
Class: Metabolism > Carbohydrate metabolism

## GDP-Man biosynthesis, Fru-6P => GDP-Man (module M01000, complete in this genome)
1. D-Fructose 6-phosphate <=> D-Mannose 6-phosphate. Reaction R00772.
2. D-Mannose 6-phosphate <=> D-Mannose 1-phosphate (R01818, EC 5.4.2.8). Catalysed by phosphomannomutase: manB (RKAS3_02680).
3. D-Mannose 1-phosphate => GDP-mannose. GTP + D-Mannose 1-phosphate <=> Diphosphate + GDP-mannose (R00885, EC 2.7.7.13). Catalysed by mannose-1-phosphate guanylyltransferase: RKAS3_02250.

## Further reactions
D-Fructose => D-Fructose 6-phosphate. ATP + D-Fructose <=> ADP + D-Fructose 6-phosphate (R00760, EC 2.7.1.4). Catalysed by fructokinase: frk (RKAS3_11000).
D-Glyceraldehyde 3-phosphate <=> Glycerone phosphate (R01015, EC 5.3.1.1). Catalysed by triosephosphate isomerase (TIM): tpiA (RKAS3_05760).
D-Fructose 1-phosphate => D-Fructose 1,6-bisphosphate. ATP + D-Fructose 1-phosphate <=> ADP + D-Fructose 1,6-bisphosphate (R13203, EC 2.7.1.56). Catalysed by 1-phosphofructokinase: RKAS3_09230.
D-Allose 6-phosphate <=> D-Allulose 6-phosphate (R09030, EC 5.3.1.6). Catalysed by ribose 5-phosphate isomerase B: RKAS3_07550.

## Modules complete in this genome
GDP-Man biosynthesis, Fru-6P => GDP-Man (M01000)
